Organism: Simplicispira hankyongi. Proteins placed by automatic annotation (unreviewed entries).

Sub-pathway: biotin from 7,8-diaminononanoate
Step 2 of 2: biotin synthase (EC 2.8.1.6). Genes: bioB (D3F03_01570, A0A398CJX9)
  (4R,5S)-dethiobiotin + (sulfur carrier)-SH + 2 reduced [2Fe-2S]-[ferredoxin] + 2 S-adenosyl-L-methionine = (sulfur carrier)-H + biotin + 2 5'-deoxyadenosine + 2 L-methionine + 2 oxidized [2Fe-2S]-[ferredoxin] [RHEA:22060]

Pathway: biotin biosynthesis (cofactor biosynthesis) in Simplicispira hankyongi.
